MapMan bin: Nutrient uptake > metal homeostasis > iron > long-distance iron transport
Species: Tripterygium wilfordii
Database: MapMan bin assignment (PLAZA 5.0)
Identifier: 25.4.2.5
Parent bin: Nutrient uptake > metal homeostasis > iron
Child terms with annotated genes: Nutrient uptake > metal homeostasis > iron > long-distance iron transport > ferric-citrate complex transporter (FRD) (3); Nutrient uptake > metal homeostasis > iron > long-distance iron transport > ferric cation chelator protein (FPN) (2); Nutrient uptake > metal homeostasis > iron > long-distance iron transport > metal chelator nicotianamine transporter (TCR) (5)

Nutrient uptake > metal homeostasis > iron > long-distance iron transport > ferric-citrate complex transporter (FRD) (3):
TWI09G1083 TWI73G0031 TWI32G0658

Nutrient uptake > metal homeostasis > iron > long-distance iron transport > ferric cation chelator protein (FPN) (2):
- TWI53G0484
- TWI74G0689

Nutrient uptake > metal homeostasis > iron > long-distance iron transport > metal chelator nicotianamine transporter (TCR) (5):
- TWI12G1143
- TWI63G1122
- TWI31G0114
- TWI56G1260
- TWI79G1751
